Urea cycle in Paeniclostridium sordellii W3025
Subsystem of AGORA2 Paeniclostridium sordellii W3025, a genome-scale metabolic model of Paeniclostridium sordellii W3025, version 2.01. It holds 4 reactions and 3 genes.
Reactions are grouped by the subsystem they have in other AGORA2 strains.

1. Arginase (ARGN), EC 3.5.3.1
   L-arginine + H2O => Ornithine + Urea  (cytoplasm)
   Genes: Paeniclostridium_sordellii_W3025__.RAST.CDS.1973

2. ornithine carbamoyltransferase (OCBT), EC 2.1.3.3
   Carbamoyl phosphate + Ornithine <=> L-citrulline + H+ + phosphate  (cytoplasm)
   Genes: Paeniclostridium_sordellii_W3025__.RAST.CDS.1681

3. L-Glutamate 5-Semialdehyde Dehydratase (Spontaneous) (G5SADs)
   L-Glutamate 5-semialdehyde => 1-Pyrroline-5-carboxylate + H2O + H+  (cytoplasm)

4. Spermidine Synthase (SPMS), EC 2.5.1.16
   S-Adenosylmethioninamine + Putrescine => 5-Methylthioadenosine + H+ + Spermidine  (cytoplasm)
   Genes: Paeniclostridium_sordellii_W3025__.RAST.CDS.1672